Organism: Natronogracilivirga saccharolytica. Proteins placed by automatic annotation (unreviewed entries).

Sub-pathway: D-fructose 6-phosphate from N-acetylneuraminate
Step 5 of 5: glucosamine-6-phosphate deaminase (EC 3.5.99.6). Genes: nagB (NATSA_08670, A0A8J7RS27)
  alpha-D-glucosamine 6-phosphate + H2O = beta-D-fructose 6-phosphate + NH4(+) [RHEA:12172]

Pathway: N-acetylneuraminate degradation (amino-sugar metabolism) in Natronogracilivirga saccharolytica.
